MapMan bin: External stimuli response > pathogen
Species: Vanilla planifolia
Database: MapMan bin assignment (PLAZA 5.0)
Identifier: 26.9
Parent bin: External stimuli response
Child terms with annotated genes: External stimuli response > pathogen > pattern-triggered immunity (PTI) network (19); External stimuli response > pathogen > effector-triggered immunity (ETI) network (8); External stimuli response > pathogen > defense mechanisms (29)

External stimuli response > pathogen > pattern-triggered immunity (PTI) network (19):
- HPP92_007047
- HPP92_014813
- HPP92_011824
- HPP92_011237
- HPP92_018142
- HPP92_020706
- HPP92_008479
- HPP92_001681
- HPP92_019246
- HPP92_024387
- HPP92_019148
- HPP92_016819
- HPP92_013701
- HPP92_001737
- HPP92_027694
- HPP92_016805
- HPP92_005093
- HPP92_022703
- HPP92_003506

External stimuli response > pathogen > effector-triggered immunity (ETI) network (8):
HPP92_001418 HPP92_004758 HPP92_005470 HPP92_008217 HPP92_016202 HPP92_016893 HPP92_016895 HPP92_020221

External stimuli response > pathogen > defense mechanisms (29):
HPP92_000174, HPP92_000554, HPP92_000604, HPP92_000722, HPP92_003900, HPP92_003901, HPP92_003978, HPP92_004171, HPP92_004794, HPP92_006401, HPP92_007467, HPP92_009821, HPP92_010667, HPP92_010752, HPP92_012456, HPP92_013203, HPP92_014324, HPP92_015083, HPP92_015325, HPP92_015363, HPP92_015672, HPP92_017393, HPP92_017928, HPP92_018312, HPP92_018564,
HPP92_019737, HPP92_019914, HPP92_028460, HPP92_028539
